L-histidine biosynthesis in Plectosphaerella cucumerina

Class: Amino-acid biosynthesis. Proteins placed by automatic annotation (unreviewed entries).

Sub-pathway: L-histidine from 5-phospho-alpha-D-ribose 1-diphosphate
Step 1 of 9: ATP phosphoribosyltransferase (EC 2.4.2.17). Genes: B0T11DRAFT_15850 (A0A8K0TVK8)
  1-(5-phospho-beta-D-ribosyl)-ATP + diphosphate = 5-phospho-alpha-D-ribose 1-diphosphate + ATP [RHEA:18473]
Step 3 of 9: phosphoribosyl-AMP cyclohydrolase (EC 3.5.4.19); phosphoribosyl-ATP diphosphatase (EC 3.6.1.31); histidinol dehydrogenase (EC 1.1.1.23). Genes: B0T11DRAFT_253943 (A0A8K0TSB4)
  1-(5-phospho-beta-D-ribosyl)-5'-AMP + H2O = 1-(5-phospho-beta-D-ribosyl)-5-[(5-phospho-beta-D-ribosylamino)methylideneamino]imidazole-4-carboxamide [RHEA:20049]
  1-(5-phospho-beta-D-ribosyl)-ATP + H2O = 1-(5-phospho-beta-D-ribosyl)-5'-AMP + diphosphate + H(+) [RHEA:22828]
  L-histidinol + 2 NAD(+) + H2O = L-histidine + 2 NADH + 3 H(+) [RHEA:20641]
Step 4 of 9: 1-(5-phosphoribosyl)-5-[(5-phosphoribosylamino)methylideneamino]imidazole-4-carboxamide isomerase (EC 5.3.1.16). Genes: B0T11DRAFT_288707 (A0A8K0X0W8)
  1-(5-phospho-beta-D-ribosyl)-5-[(5-phospho-beta-D-ribosylamino)methylideneamino]imidazole-4-carboxamide = 5-[(5-phospho-1-deoxy-D-ribulos-1-ylimino)methylamino]-1-(5-phospho-beta-D-ribosyl)imidazole-4-carboxamide [RHEA:15469]
Step 5 of 9: imidazole glycerol-phosphate synthase (EC 4.3.2.10); glutaminase (EC 3.5.1.2). Genes: B0T11DRAFT_306907 (A0A8K0X262)
  5-[(5-phospho-1-deoxy-D-ribulos-1-ylimino)methylamino]-1-(5-phospho-beta-D-ribosyl)imidazole-4-carboxamide + L-glutamine = D-erythro-1-(imidazol-4-yl)glycerol 3-phosphate + 5-amino-1-(5-phospho-beta-D-ribosyl)imidazole-4-carboxamide + L-glutamate + H(+) [RHEA:24793]
  L-glutamine + H2O = L-glutamate + NH4(+) [RHEA:15889]
Step 6 of 9: imidazoleglycerol-phosphate dehydratase (EC 4.2.1.19). Genes: B0T11DRAFT_242181 (A0A8K0TGT3)
  D-erythro-1-(imidazol-4-yl)glycerol 3-phosphate = 3-(imidazol-4-yl)-2-oxopropyl phosphate + H2O [RHEA:11040]
Step 8 of 9: histidinol-phosphatase (EC 3.1.3.15). Genes: B0T11DRAFT_301558 (A0A8K0WYC4)
  L-histidinol phosphate + H2O = L-histidinol + phosphate [RHEA:14465]
